Carbon fixation in photosynthetic organisms - Thermodesulfobacterium geofontis
KEGG pathway top00710
Organism: Thermodesulfobacterium geofontis (Prokaryotes > Bacteria > Thermodesulfobacteriota > Thermodesulfobacterium)
Genes are placed on KEGG's reference pathway by orthology. The organism may not use every step.
Class: Metabolism > Energy metabolism

CAM (Crassulacean acid metabolism), dark (module M00168, complete in this genome)
Step 1: Phosphoenolpyruvate + CO2 => Oxaloacetate. Orthophosphate + Oxaloacetate <=> H2O + Phosphoenolpyruvate + CO2 (R00345, EC 4.1.1.31). Catalysed by phosphoenolpyruvate carboxylase: TOPB45_1582.
Step 2: Oxaloacetate => (S)-Malate. (S)-Malate + NAD+ <=> Oxaloacetate + NADH + H+ (R00342, EC 1.1.1.37). Catalysed by malate dehydrogenase: TOPB45_0217.

Reductive pentose phosphate cycle (Calvin cycle) (module M00165, partly present)
Step 1: CO2 + D-Ribulose 1,5-bisphosphate => 3-Phospho-D-glycerate. Reaction R00024. No gene is listed for this step.
Step 2: 3-Phospho-D-glycerate => 3-Phospho-D-glyceroyl phosphate. ATP + 3-Phospho-D-glycerate <=> ADP + 3-Phospho-D-glyceroyl phosphate (R01512, EC 2.7.2.3). Catalysed by phosphoglycerate kinase: TOPB45_0105.
Step 3: 3-Phospho-D-glyceroyl phosphate => D-Glyceraldehyde 3-phosphate. D-Glyceraldehyde 3-phosphate + Orthophosphate + NAD+ <=> 3-Phospho-D-glyceroyl phosphate + NADH + H+ (R01061, EC 1.2.1.12). Catalysed by glyceraldehyde 3-phosphate dehydrogenase (phosphorylating): TOPB45_1384, TOPB45_1386.
Step 4: D-Glyceraldehyde 3-phosphate <=> Glycerone phosphate (R01015, EC 5.3.1.1). Catalysed by triosephosphate isomerase (TIM): TOPB45_0104.
Step 5: D-Glyceraldehyde 3-phosphate + Glycerone phosphate => D-Fructose 1,6-bisphosphate. D-Fructose 1,6-bisphosphate <=> Glycerone phosphate + D-Glyceraldehyde 3-phosphate (R01068, EC 4.1.2.13). Catalysed by fructose-bisphosphate aldolase, class II: TOPB45_1302.
Step 6: D-Fructose 1,6-bisphosphate => D-Fructose 6-phosphate. Reaction R00762. No gene is listed for this step.
Step 7: D-Fructose 6-phosphate + D-Glyceraldehyde 3-phosphate <=> D-Erythrose 4-phosphate + D-Xylulose 5-phosphate (R01067, EC 2.2.1.1). Catalysed by transketolase: TOPB45_1400.
Step 8: D-Erythrose 4-phosphate + Glycerone phosphate => Sedoheptulose 1,7-bisphosphate. Sedoheptulose 1,7-bisphosphate <=> Glycerone phosphate + D-Erythrose 4-phosphate (R01829, EC 4.1.2.13). Catalysed by fructose-bisphosphate aldolase, class II: TOPB45_1302.
Step 9: From the product of step 7: D-Erythrose 4-phosphate + D-Fructose 6-phosphate => Sedoheptulose 7-phosphate + D-Glyceraldehyde 3-phosphate. Sedoheptulose 7-phosphate + D-Glyceraldehyde 3-phosphate <=> D-Erythrose 4-phosphate + D-Fructose 6-phosphate (R08575, EC 2.2.1.2). Catalysed by transaldolase: TOPB45_0487.
Step 10: From the product of step 8: Sedoheptulose 1,7-bisphosphate => Sedoheptulose 7-phosphate. Reaction R01845. No gene is listed for this step.
Step 11: Sedoheptulose 7-phosphate + D-Glyceraldehyde 3-phosphate <=> D-Ribose 5-phosphate + D-Xylulose 5-phosphate (R01641, EC 2.2.1.1). Catalysed by transketolase: TOPB45_1400.
Step 12: D-Ribose 5-phosphate <=> D-Ribulose 5-phosphate (R01056, EC 5.3.1.6). Catalysed by ribose 5-phosphate isomerase B: TOPB45_0014.
Step 13: From the product of step 11: D-Xylulose 5-phosphate => D-Ribulose 5-phosphate. D-Ribulose 5-phosphate <=> D-Xylulose 5-phosphate (R01529, EC 5.1.3.1). Catalysed by ribulose-phosphate 3-epimerase: TOPB45_0695.
Step 14: D-Ribulose 5-phosphate => D-Ribulose 1,5-bisphosphate. Reaction R01523. No gene is listed for this step.

Further reactions
- Pyruvate => Phosphoenolpyruvate. ATP + Pyruvate + Orthophosphate <=> AMP + Phosphoenolpyruvate + Diphosphate (R00206, EC 2.7.9.1). Catalysed by pyruvate, orthophosphate dikinase: TOPB45_1385.

Modules complete in this genome
- CAM (Crassulacean acid metabolism), dark (M00168)
